Pathway: Efferocytosis - Bordetella hinzii
KEGG pathway bhz04148
Organism: Bordetella hinzii (Prokaryotes > Bacteria > Betaproteobacteria > Bordetella)
The steps and any description are KEGG's general ones. This genome's genes are matched to them by orthology.
Class: Cellular Processes > Transport and catabolism

## Genes
  rocF (ACR54_00670): Arginase [K01476; EC 3.5.3.1]
  petA (ACR54_04507): Ubiquinol-cytochrome c reductase iron-sulfur subunit [K00411; EC 7.1.1.8]
